MapMan bin: Secondary metabolism > terpenoids > carotenoid biosynthesis > carotenes > lycopene beta cyclase (LCY-b)
Species: Fragaria vesca
Database: MapMan bin assignment (PLAZA 5.0)
Identifier: 9.1.6.1.6
Parent bin: Secondary metabolism > terpenoids > carotenoid biosynthesis > carotenes

Genes assigned to this bin (2):
- FvH4_6g25130
- FvH4_3g25490
